A KEGG organism pathway
Organism: Bartonella vinsonii subsp. berkhoffii (Prokaryotes > Bacteria > Alphaproteobacteria > Bartonella)
Projected from a reference pathway through KEGG orthologs, so not all of it need apply to this organism.

Reactions
D-Glucose 1-phosphate <=> D-Glucose 6-phosphate (R08639, EC 5.4.2.2). Catalysed by phosphoglucomutase: pgm (BVwin_12450).
1D-myo-Inositol 3-phosphate => myo-Inositol. 1D-myo-Inositol 3-phosphate + H2O <=> myo-Inositol + Orthophosphate (R01187, EC 3.1.3.25). Catalysed by myo-inositol-1(or 4)-monophosphatase: BVwin_02510, suhB (BVwin_13550).

Name of this pathway: Streptomycin biosynthesis - Bartonella vinsonii subsp. berkhoffii
KEGG pathway bvn00521
Class: Metabolism > Biosynthesis of other secondary metabolites
